AMP biosynthesis via de novo pathway in Haloarcula quadrata

Class: Purine metabolism. Proteins placed by automatic annotation (unreviewed entries).

Sub-pathway: AMP from IMP
Step 1 of 2: adenylosuccinate synthase (EC 6.3.4.4). Genes: purA (BDK61_2291, A0A495R797)
  IMP + L-aspartate + GTP = N(6)-(1,2-dicarboxyethyl)-AMP + GDP + phosphate + 2 H(+) [RHEA:15753]
